Cofactor and Prosthetic Group Biosynthesis in Mycoplasma auris 15026
Subsystem of EMBL GEMs Mycoplasma auris 15026, a genome-scale metabolic model of Mycoplasma auris 15026. It holds 31 reactions and 9 genes.
The model file names no subsystems; reactions are grouped by the subsystem or pathway that their identifiers have in BiGG, VMH, KEGG or MetaCyc, so a group may be only a fragment of its pathway.

reaction | equation | compartment | EC | gene rule | PMID
4HTHRK: 4-Hydroxy-L-threonine kinase | 4-Hydroxy-L-threonine + ATP -> ADP + H+ + O-Phospho-4-hydroxy-L-threonine | cytosol | 2.7.1 | - | -
OHPBAT: O-Phospho-4-hydroxy-L-threonine:2-oxoglutarate aminotransferase | L-Glutamate + 2-Oxo-3-hydroxy-4-phosphobutanoate <-> 2-Oxoglutarate + O-Phospho-4-hydroxy-L-threonine | cytosol | 2.6.1.52 | - | -
DHFR: Dihydrofolate reductase | 7,8-Dihydrofolate + H+ + NADPH <-> NADP+ + 5,6,7,8-Tetrahydrofolate | cytosol | 1.5.1.3 | - | -
DMPPS: 1-hydroxy-2-methyl-2-(E)-butenyl 4-diphosphate reductase (dmpp) | H+ + 1-hydroxy-2-methyl-2-(E)-butenyl 4-diphosphate + NADH -> Dimethylallyl diphosphate + H2O + NAD+ | cytosol | 1.17.1.2 | - | -
DMATT: Dimethylallyltranstransferase | Dimethylallyl diphosphate + Isopentenyl diphosphate -> Geranyl diphosphate + Diphosphate | cytosol | 2.5.1.1 | - | -
GRTT: Geranyltranstransferase | Geranyl diphosphate + Isopentenyl diphosphate -> Farnesyl diphosphate + Diphosphate | cytosol | 2.5.1.10 | - | -
OCTDPS: Octaprenyl pyrophosphate synthase | Farnesyl diphosphate + 5 Isopentenyl diphosphate -> All-trans-Octaprenyl diphosphate + 5 Diphosphate | cytosol | 2.5.1.90 | - | -
DHNAOT: 1,4-dihydroxy-2-naphthoate octaprenyltransferase | 1,4-Dihydroxy-2-naphthoate + All-trans-Octaprenyl diphosphate -> 2-Demethylmenaquinone 8 + CO2 + H+ + Diphosphate | cytosol | - | - | -
AMMQT8_2: S-adenosylmethione:2-demethylmenaquinone methyltransferase | 2-Demethylmenaquinone 8 + S-Adenosyl-L-methionine -> S-Adenosyl-L-homocysteine + H+ + Menaquinone 8 | cytosol | - | WP_004423664.1 | -
E4PD: Erythrose 4-phosphate dehydrogenase | D-Erythrose 4-phosphate + H2O + NAD+ <-> 4-Phospho-D-erythronate + 2 H+ + NADH | cytosol | 1.2.1.72 | - | -
PERD: Erythronate 4-phosphate (4per) dehydrogenase | 4-Phospho-D-erythronate + NAD+ <-> H+ + NADH + 2-Oxo-3-hydroxy-4-phosphobutanoate | cytosol | 1.1.1.290 | - | -
NADDP: NAD diphosphatase | H2O + NAD+ -> AMP + 2 H+ + NMN | cytosol | 3.6.1.9 | WP_004424842.1 | -
NMNAT: Nicotinamide-nucleotide adenylyltransferase | ATP + H+ + NMN -> NAD+ + Diphosphate | cytosol | 2.7.7.18 | WP_004423022.1 | -
NADS1: NAD synthase (nh3) | ATP + Deamino-NAD+ + Ammonium -> AMP + H+ + NAD+ + Diphosphate | cytosol | 6.3.1.5 | WP_004424895.1 | -
NPHS: Naphthoate synthase | O-Succinylbenzoyl-CoA -> CoA + 1,4-Dihydroxy-2-naphthoate | cytosol | 4.1.3.36 | - | -
RBFK: Riboflavin kinase | ATP + Riboflavin -> ADP + FMN + H+ | cytosol | 2.7.1.26 | WP_004425223.1 | -
FMNAT: FMN adenylyltransferase | ATP + FMN + H+ -> FAD + Diphosphate | cytosol | 2.7.7.2 | WP_004425223.1 | -
TMK: Thiamine kinase | ATP + Thiamin -> ADP + H+ + Thiamin monophosphate | cytosol | 2.7.1.89 | WP_004425323.1 | -
TMPK: Thiamine-phosphate kinase | ATP + Thiamin monophosphate -> ADP + Thiamine diphosphate | cytosol | 2.7.4.16 | - | -
ALATA_D2: D-alanine transaminase | D-Alanine + Pyridoxal 5'-phosphate -> Pyridoxamine 5'-phosphate + Pyruvate | cytosol | - | WP_004423242.1 | -
PYAM5PO: Pyridoxamine 5'-phosphate oxidase | H2O + O2 + Pyridoxamine 5'-phosphate -> Hydrogen peroxide + Ammonium + Pyridoxal 5'-phosphate | cytosol | 1.4.3.5 | - | -
ALATA_L2: Alanine transaminase | L-Alanine + Pyridoxal 5'-phosphate -> Pyridoxamine 5'-phosphate + Pyruvate | cytosol | - | WP_004423242.1 | -
DXPS: 1-deoxy-D-xylulose 5-phosphate synthase | Glyceraldehyde 3-phosphate + H+ + Pyruvate -> CO2 + 1-deoxy-D-xylulose 5-phosphate | cytosol | 2.2.1.7 | - | -
DXPRIi: 1-deoxy-D-xylulose reductoisomerase | 1-deoxy-D-xylulose 5-phosphate + H+ + NADPH -> 2-C-methyl-D-erythritol 4-phosphate + NADP+ | cytosol | 1.1.1.267 | - | -
MEPCT: 2-C-methyl-D-erythritol 4-phosphate cytidylyltransferase | 2-C-methyl-D-erythritol 4-phosphate + CTP + H+ -> 4-(cytidine 5'-diphospho)-2-C-methyl-D-erythritol + Diphosphate | cytosol | 2.7.7.60 | - | -
CDPMEK: 4-(cytidine 5'-diphospho)-2-C-methyl-D-erythritol kinase | 4-(cytidine 5'-diphospho)-2-C-methyl-D-erythritol + ATP -> 2-phospho-4-(cytidine 5'-diphospho)-2-C-methyl-D-erythritol + ADP + H+ | cytosol | 2.7.1.148 | - | -
MECDPS: 2-C-methyl-D-erythritol 2,4-cyclodiphosphate synthase | 2-phospho-4-(cytidine 5'-diphospho)-2-C-methyl-D-erythritol -> 2-C-methyl-D-erythritol 2,4-cyclodiphosphate + CMP | cytosol | 4.6.1.12 | - | -
PYDXPP: Pyridoxal 5-phosphate phosphatase | H2O + Pyridoxal 5'-phosphate -> Phosphate + Pyridoxal | cytosol | 3.1.3.74 | WP_004423072.1 or WP_004423161.1 | -
PYDXK: Pyridoxal kinase | ATP + Pyridoxal -> ADP + H+ + Pyridoxal 5'-phosphate | cytosol | 2.7.1.35 | - | -
PDXPP: Pyridoxine 5-phosphate phosphatase | H2O + Pyridoxine 5'-phosphate -> Phosphate + Pyridoxine | cytosol | 3.1.3.74 | WP_004423072.1 | -
PYDXNK: Pyridoxine kinase | ATP + Pyridoxine -> ADP + H+ + Pyridoxine 5'-phosphate | cytosol | 2.7.1.35 | - | -

Genes: WP_004423242.1, WP_004423664.1, WP_004425223.1, WP_004424842.1, WP_004424895.1, WP_004423022.1, WP_004423072.1, WP_004423161.1, WP_004425323.1